Amino sugar and nucleotide sugar metabolism - Candidatus Westeberhardia cardiocondylae
KEGG pathway wca00520
Organism: Candidatus Westeberhardia cardiocondylae (Prokaryotes > Bacteria > Enterobacteria > Westeberhardia)
Genes are placed on KEGG's reference pathway by orthology. The organism may not use every step.
Only part of this genome's gene assignments is listed here.
Class: Metabolism > Glycan biosynthesis and metabolism

Reactions
  UDP-N-acetyl-3-(1-carboxyvinyl)-D-glucosamine => UDP-N-acetylmuramate. UDP-N-acetylmuramate + NAD+ <=> UDP-N-acetyl-3-(1-carboxyvinyl)-D-glucosamine + NADH + H+ (R03191, EC 1.3.1.98). Catalysed by UDP-N-acetylmuramate dehydrogenase: murB (WEOB_036).
  UDP-N-acetyl-3-(1-carboxyvinyl)-D-glucosamine => UDP-N-acetylmuramate. UDP-N-acetylmuramate + NADP+ <=> UDP-N-acetyl-3-(1-carboxyvinyl)-D-glucosamine + NADPH + H+ (R03192, EC 1.3.1.98). Catalysed by UDP-N-acetylmuramate dehydrogenase: murB.
  alpha-D-Glucose => alpha-D-Glucose 6-phosphate. ATP + alpha-D-Glucose <=> ADP + alpha-D-Glucose 6-phosphate (R01786, EC 2.7.1.2). Catalysed by glucokinase: glk (WEOB_018).
  alpha-D-Glucose 6-phosphate <=> beta-D-Fructose 6-phosphate (R02740, EC 5.3.1.9). Catalysed by glucose-6-phosphate isomerase: pgi (WEOB_133).
  alpha-D-Glucose 6-phosphate <=> D-Fructose 6-phosphate (R13199, EC 5.3.1.9). Catalysed by glucose-6-phosphate isomerase: pgi.
